Threonine and Lysine Metabolism in Octadecabacter temperatus SB1
Subsystem of EMBL GEMs Octadecabacter temperatus SB1, a genome-scale metabolic model of Octadecabacter temperatus SB1. It holds 13 reactions and 14 genes.
The model file names no subsystems; reactions are grouped by the subsystem or pathway that their identifiers have in BiGG, VMH, KEGG or MetaCyc, so a group may be only a fragment of its pathway.

1. Aspartate kinase (ASPK), EC 2.7.2.4
   L-Aspartate + ATP ⇌ 4-Phospho-L-aspartate + ADP  (cytosol)
   Genes: WP_049833727.1

2. Aspartate-semialdehyde dehydrogenase (ASAD), EC 1.2.1.11
   L-Aspartate 4-semialdehyde + NADP+ + Phosphate ⇌ 4-Phospho-L-aspartate + H+ + NADPH  (cytosol)
   Genes: WP_049833132.1

3. L-allo-threonine dehydrogenase (ATHRDHr), EC 1.1.1.381
   L-Allo-threonine + NADP+ ⇌ L-2-Amino-3-oxobutanoate + H+ + NADPH  (cytosol)
   Genes: WP_049834866.1

4. Homoserine dehydrogenase (NADPH) (HSDy), EC 1.1.1.3
   L-Homoserine + NADP+ ⇌ L-Aspartate 4-semialdehyde + H+ + NADPH  (cytosol)
   Genes: WP_049835069.1

5. Dihydrodipicolinate synthase (DHDPS)
   L-Aspartate 4-semialdehyde + Pyruvate → 2,3-Dihydrodipicolinate + H+ + 2 H2O  (cytosol)
   Genes: WP_049833183.1 or WP_049833775.1

6. Dihydrodipicolinate reductase (NADPH) (DHDPRy), EC 1.3.1.26
   2,3-Dihydrodipicolinate + H+ + NADPH → NADP+ + 2,3,4,5-Tetrahydrodipicolinate  (cytosol)
   Genes: WP_049835709.1

7. Tetrahydrodipicolinate succinylase (THDPS), EC 2.3.1.117
   H2O + Succinyl-CoA + 2,3,4,5-Tetrahydrodipicolinate → CoA + N-Succinyl-2-L-amino-6-oxoheptanedioate  (cytosol)
   Genes: WP_049833106.1

8. Succinyldiaminopimelate transaminase (SDPTA), EC 2.6.1.17
   2-Oxoglutarate + N-Succinyl-LL-2,6-diaminoheptanedioate ⇌ L-Glutamate + N-Succinyl-2-L-amino-6-oxoheptanedioate  (cytosol)
   Genes: WP_049835131.1 or WP_049835737.1

9. Homoserine kinase (HSK), EC 2.7.1.39
   ATP + L-Homoserine → ADP + H+ + O-Phospho-L-homoserine  (cytosol)

10. Threonine synthase (THRS), EC 4.2.3.1
   H2O + O-Phospho-L-homoserine → Phosphate + L-Threonine  (cytosol)
   Genes: WP_049833723.1

11. Succinyl-diaminopimelate desuccinylase (SDPDS), EC 3.5.1.18
   H2O + N-Succinyl-LL-2,6-diaminoheptanedioate → LL-2,6-Diaminoheptanedioate + Succinate  (cytosol)
   Genes: WP_049833111.1

12. Diaminopimelate epimerase (DAPE), EC 5.1.1.7
   LL-2,6-Diaminoheptanedioate ⇌ Meso-2,6-Diaminoheptanedioate  (cytosol)
   Genes: WP_049835785.1

13. Diaminopimelate decarboxylase (DAPDC), EC 4.1.1.20
   Meso-2,6-Diaminoheptanedioate + H+ → CO2 + L-Lysine  (cytosol)
   Genes: WP_049835614.1

Genes: WP_049833132.1, WP_049833727.1, WP_049834866.1, WP_049835614.1, WP_049835785.1, WP_049835709.1, WP_049833183.1, WP_049833775.1, WP_049835069.1, WP_049833111.1, WP_049835131.1, WP_049835737.1, WP_049833106.1, WP_049833723.1